# D-Amino acid metabolism - Monopterus albus (swamp eel)
KEGG pathway malb00470
Organism: Monopterus albus (swamp eel) (Eukaryotes > Animals > Fishes > other Teleostei)
The steps and any description are KEGG's general ones. This genome's genes are matched to them by orthology.
Class: Metabolism > Metabolism of other amino acids

[Reactions]
* cis-4-Hydroxy-D-proline => 1-Pyrroline-4-hydroxy-2-carboxylate. cis-4-Hydroxy-D-proline + Oxygen <=> 1-Pyrroline-4-hydroxy-2-carboxylate + Hydrogen peroxide (R04221, EC 1.4.3.3). Catalysed by D-amino-acid oxidase: dao (109956898).
* D-Ornithine => 5-Amino-2-oxopentanoic acid. D-Ornithine + H2O + Oxygen <=> 5-Amino-2-oxopentanoic acid + Ammonia + Hydrogen peroxide (R02457, EC 1.4.3.3). Catalysed by D-amino-acid oxidase: dao.
* D-Arginine => 5-Guanidino-2-oxopentanoate. D-Arginine + H2O + Oxygen <=> 5-Guanidino-2-oxopentanoate + Ammonia + Hydrogen peroxide (R02923, EC 1.4.3.3). Catalysed by D-amino-acid oxidase: dao.
* D-Aspartate => Oxaloacetate. D-Aspartate + H2O + Oxygen <=> Oxaloacetate + Ammonia + Hydrogen peroxide (R00359, EC 1.4.3.1). Catalysed by D-aspartate oxidase: ddo (109964610).
* D-Glutamine => D-Glutamate. D-Glutamine + H2O <=> D-Glutamate + Ammonia (R01579, EC 3.5.1.2). Catalysed by glutaminase: 109955671, gls2a (109966117), 109971752.
* D-Glutamate => 5-Oxo-D-proline. D-Glutamate <=> 5-Oxo-D-proline + H2O (R01583, EC 4.2.1.48). Catalysed by D-glutamate cyclase: dglucy (109965009).
* D-Serine <=> Pyruvate. D-Serine <=> Pyruvate + Ammonia (R00221, EC 4.3.1.18). Catalysed by D-serine ammonia-lyase: 109962661.
* D-Proline => 1-Pyrroline-2-carboxylate. D-Proline + Oxygen <=> 1-Pyrroline-2-carboxylate + Hydrogen peroxide (R02894, EC 1.4.3.3). Catalysed by D-amino-acid oxidase: dao.
